Organism: Canis lupus familiaris
Source: Rat Genome Database Pathway Ontology annotations
Evidence codes: ISO sequence orthology

Genes annotated directly: ISO from SMPDB (10):
- CROT (carnitine O-octanoyltransferase)
- ACSL1 (acyl-CoA synthetase long chain family member 1)
- ABCD2 (ATP binding cassette subfamily D member 2)
- ABCD1 (ATP binding cassette subfamily D member 1)
- PEX14 (peroxisomal biogenesis factor 14)
- PEX11G (peroxisomal biogenesis factor 11 gamma)
- CRAT (carnitine O-acetyltransferase)
- CPT2 (carnitine palmitoyltransferase 2)
- PEX13 (peroxisomal biogenesis factor 13)
- SLC25A20 (solute carrier family 25 member 20)

Pathway: adrenoleukodystrophy pathway
An X-linked disorder resulting from disturbances in the metabolism of very long chain fatty acids due to defects in the ABCD1 gene.
Identifier: PW:0002505
Parent terms: is a inborn error of brain metabolic pathway; is a X-linked intellectual disability pathway; is a adrenal gland disease pathway
